# Cysteine and methionine metabolism - Microbacterium terricola
KEGG pathway mtec00270
Organism: Microbacterium terricola (Prokaryotes > Bacteria > Actinomycetota > Microbacterium)
Projected from a reference pathway through KEGG orthologs, so not all of it need apply to this organism.
Class: Metabolism > Amino acid metabolism

Cysteine and methionine are sulfur-containing amino acids. Cysteine is synthesized from serine through different pathways in different organism groups. In bacteria and plants, cysteine is converted from serine (via acetylserine) by transfer of hydrogen sulfide. In animals, methionine-derived homocysteine is used as sulfur source and its condensation product with serine (cystathionine) is converted to cysteine. Cysteine is metabolized to pyruvate in multiple routes. Methionine is an essential amino acid, which animals cannot synthesize. In bacteria and plants, methionine is synthesized from aspartate. S-Adenosylmethionine (SAM), synthesized from methionine and ATP, is a methyl group donor in many important transfer reactions including DNA methylation for regulation of gene expression. SAM may also be used to regenerate methionine in the methionine salvage pathway.

[Methionine biosynthesis, aspartate => homoserine => methionine (module M00017, complete in this genome)]
1. L-Aspartate => 4-Phospho-L-aspartate. ATP + L-Aspartate <=> ADP + 4-Phospho-L-aspartate (R00480, EC 2.7.2.4). Catalysed by aspartate kinase: OAU46_04260.
2. 4-Phospho-L-aspartate => L-Aspartate 4-semialdehyde. L-Aspartate 4-semialdehyde + Orthophosphate + NADP+ <=> 4-Phospho-L-aspartate + NADPH + H+ (R02291, EC 1.2.1.11). Catalysed by aspartate-semialdehyde dehydrogenase: OAU46_04265.
3. L-Aspartate 4-semialdehyde <=> L-Homoserine. L-Homoserine + NAD+ <=> L-Aspartate 4-semialdehyde + NADH + H+ (R01773, EC 1.1.1.3). Catalysed by homoserine dehydrogenase: OAU46_10570. Alternatively: L-Homoserine + NADP+ <=> L-Aspartate 4-semialdehyde + NADPH + H+ (R01775, EC 1.1.1.3). Catalysed by homoserine dehydrogenase: OAU46_10570.
4. L-Homoserine <=> O-Succinyl-L-homoserine. Succinyl-CoA + L-Homoserine <=> CoA + O-Succinyl-L-homoserine (R01777, EC 2.3.1.46). Catalysed by homoserine O-acetyltransferase/O-succinyltransferase: OAU46_10765.
5. O-Succinyl-L-homoserine => L-Cystathionine. O-Succinyl-L-homoserine + L-Cysteine <=> L-Cystathionine + Succinate (R03260, EC 2.5.1.48). Catalysed by cystathionine gamma-synthase: OAU46_02050.
6. From the product of step 3: L-Homoserine => O-Phospho-L-homoserine. ATP + L-Homoserine <=> ADP + O-Phospho-L-homoserine (R01771, EC 2.7.1.39). Catalysed by homoserine kinase: thrB (OAU46_10560).
7. O-Phospho-L-homoserine => L-Cystathionine. Reaction R13363. No gene is listed for this step.
8. L-Cystathionine => L-Homocysteine. L-Cystathionine + H2O <=> L-Homocysteine + Ammonia + Pyruvate (R01286, EC 4.4.1.13). Catalysed by cysteine-S-conjugate beta-lyase: OAU46_08895.
9. L-Homocysteine => L-Methionine. 5-Methyltetrahydrofolate + L-Homocysteine <=> Tetrahydrofolate + L-Methionine (R00946, EC 2.1.1.13). Catalysed by 5-methyltetrahydrofolate--homocysteine methyltransferase: metH (OAU46_02800). Alternatively: 5-Methyltetrahydropteroyltri-L-glutamate + L-Homocysteine <=> Tetrahydropteroyltri-L-glutamate + L-Methionine (R04405, EC 2.1.1.14). Catalysed by 5-methyltetrahydropteroyltriglutamate--homocysteine methyltransferase: metE (OAU46_09945).

[Cysteine biosynthesis, serine => cysteine (module M00021, complete in this genome)]
1. L-Serine <=> O-Acetyl-L-serine. L-Serine + Acetyl-CoA <=> O-Acetyl-L-serine + CoA (R00586, EC 2.3.1.30). Catalysed by serine O-acetyltransferase: cysE (OAU46_10540).
2. O-Acetyl-L-serine + Hydrogen sulfide => L-Cysteine. O-Acetyl-L-serine + Hydrogen sulfide <=> L-Cysteine + Acetate (R00897, EC 2.5.1.47). Catalysed by cysteine synthase: cysK (OAU46_10535).

[Methionine degradation (module M00035, partly present)]
1. L-Methionine => S-Adenosyl-L-methionine. Orthophosphate + Diphosphate + S-Adenosyl-L-methionine <=> ATP + L-Methionine + H2O (R00177, EC 2.5.1.6). Catalysed by S-adenosylmethionine synthetase: metK (OAU46_08430).
2. S-Adenosyl-L-methionine => S-Adenosyl-L-homocysteine. Reaction R04858. No gene is listed for this step.
3. S-Adenosyl-L-homocysteine => L-Homocysteine. S-Adenosyl-L-homocysteine + H2O <=> Adenosine + L-Homocysteine (R00192, EC 3.13.2.1). Catalysed by adenosylhomocysteinase: ahcY (OAU46_10995).
4. L-Serine + L-Homocysteine => L-Cystathionine. L-Serine + L-Homocysteine <=> L-Cystathionine + H2O (R01290, EC 4.2.1.22). Catalysed by cystathionine beta-synthase: OAU46_02045.

[Further reactions]
  5'-Methylthioadenosine => 5-Methylthio-D-ribose. 5'-Methylthioadenosine + H2O <=> Adenine + 5-Methylthio-D-ribose (R01401, EC 3.2.2.9). Catalysed by adenosylhomocysteine nucleosidase: OAU46_02610.
  S-Adenosyl-L-homocysteine => S-Ribosyl-L-homocysteine. S-Adenosyl-L-homocysteine + H2O <=> S-Ribosyl-L-homocysteine + Adenine (R00194, EC 3.2.2.9). Catalysed by adenosylhomocysteine nucleosidase: OAU46_02610.
  Methanethiol => L-Methionine. O-Acetyl-L-homoserine + Methanethiol <=> L-Methionine + Acetate (R00651, EC 2.5.1.49). Catalysed by O-acetylhomoserine (thiol)-lyase: OAU46_05435, OAU46_10750, OAU46_02060.
  L-Homocysteine => L-Methionine. S-Methyl-L-methionine + L-Homocysteine <=> 2 L-Methionine (R11063, EC 2.1.1.10). Catalysed by homocysteine S-methyltransferase: mmuM (OAU46_00685).
  L-Homoserine => O-Acetyl-L-homoserine. Acetyl-CoA + L-Homoserine <=> CoA + O-Acetyl-L-homoserine (R01776, EC 2.3.1.31). Catalysed by homoserine O-acetyltransferase/O-succinyltransferase: OAU46_10765.
  O-Acetyl-L-homoserine => L-Homocysteine. O-Acetyl-L-homoserine + Hydrogen sulfide <=> L-Homocysteine + Acetate (R01287, EC 2.5.1.49). Catalysed by O-acetylhomoserine (thiol)-lyase: OAU46_05435, OAU46_10750, OAU46_02060.
  O-Acetyl-L-homoserine => L-Homocysteine. O-Acetyl-L-homoserine + Thiosulfate + Thioredoxin + H+ <=> L-Homocysteine + Sulfite + Thioredoxin disulfide + Acetate (R02026). Catalysed by cystathionine gamma-synthase: OAU46_02050; O-acetylhomoserine (thiol)-lyase: OAU46_05435, OAU46_10750, OAU46_02060.
  O-Acetyl-L-homoserine => L-Cystathionine. O-Acetyl-L-homoserine + L-Cysteine <=> L-Cystathionine + Acetate (R03217, EC 2.5.1.48). Catalysed by cystathionine gamma-synthase: OAU46_02050.
  O-Succinyl-L-homoserine => 2-Oxobutanoate. O-Succinyl-L-homoserine + H2O <=> 2-Oxobutanoate + Succinate + Ammonia (R00999, EC 2.5.1.48). Catalysed by cystathionine gamma-synthase: OAU46_02050.
  2-Oxobutanoate <=> (S)-2-Aminobutanoate. (S)-2-Aminobutanoate + 2-Oxoglutarate <=> 2-Oxobutanoate + L-Glutamate (R10991, EC 2.6.1.42). Catalysed by branched-chain amino acid aminotransferase: OAU46_06705.
  O-Succinyl-L-homoserine => L-Homocysteine. O-Succinyl-L-homoserine + Hydrogen sulfide <=> L-Homocysteine + Succinate (R01288, EC 2.5.1.48). Catalysed by cystathionine gamma-synthase: OAU46_02050.
  L-Cysteine <=> Pyruvate. L-Cysteine + H2O <=> Hydrogen sulfide + Pyruvate + Ammonia (R00782, EC 4.4.1.13). Catalysed by cysteine-S-conjugate beta-lyase: OAU46_08895.
  3-Sulfino-L-alanine => 3-Sulfinylpyruvate. 3-Sulfino-L-alanine + 2-Oxoglutarate <=> 3-Sulfinylpyruvate + L-Glutamate (R02619, EC 2.6.1.1). Catalysed by aspartate aminotransferase: OAU46_03510.
  Mercaptopyruvate => 3-Mercaptolactate. 3-Mercaptolactate + NAD+ <=> Mercaptopyruvate + NADH + H+ (R03104, EC 1.1.1.27). Catalysed by L-lactate dehydrogenase: OAU46_13425.
  Mercaptopyruvate => Pyruvate. Mercaptopyruvate + Thioredoxin <=> Hydrogen sulfide + Pyruvate + Thioredoxin disulfide (R03105, EC 2.8.1.2). Catalysed by thiosulfate/3-mercaptopyruvate sulfurtransferase: OAU46_05300, OAU46_08100, OAU46_02035.
  L-Cysteine <=> Mercaptopyruvate. L-Cysteine + 2-Oxoglutarate <=> Mercaptopyruvate + Glutamate (R00896, EC 2.6.1.1). Catalysed by aspartate aminotransferase: OAU46_03510.
  L-Cysteate <=> 3-Sulfopyruvate. L-Cysteate + 2-Oxoglutarate <=> 3-Sulfopyruvate + L-Glutamate (R02433, EC 2.6.1.1). Catalysed by aspartate aminotransferase: OAU46_03510.
  L-Cystine => Thiocysteine. L-Cystine + H2O <=> Pyruvate + Ammonia + Thiocysteine (R02408, EC 4.4.1.13). Catalysed by cysteine-S-conjugate beta-lyase: OAU46_08895.
  L-Serine => Dehydroalanine. L-Serine <=> Dehydroalanine + H2O (R00590, EC 4.3.1.17). Catalysed by L-serine dehydratase: OAU46_02435.
  O-Phospho-L-serine <=> 3-Phosphonooxypyruvate. O-Phospho-L-serine + 2-Oxoglutarate <=> 3-Phosphonooxypyruvate + L-Glutamate (R04173, EC 2.6.1.52). Catalysed by phosphoserine aminotransferase: serC (OAU46_04765).
  3-Phosphonooxypyruvate <=> 3-Phospho-D-glycerate. 3-Phospho-D-glycerate + NAD+ <=> 3-Phosphonooxypyruvate + NADH + H+ (R01513, EC 1.1.1.95). Catalysed by D-3-phosphoglycerate dehydrogenase / 2-oxoglutarate reductase: serA (OAU46_06675).
  O-Phospho-L-serine => L-Cysteine. O-Phospho-L-serine + Hydrogen sulfide <=> L-Cysteine + Orthophosphate (R07274, EC 2.5.1.47). Catalysed by cysteine synthase: cysK.
  (2R)-3-Sulfolactate <=> 3-Sulfopyruvate. (2R)-3-Sulfolactate + NAD+ <=> 3-Sulfopyruvate + NADH + H+ (R07136, EC 1.1.1.37). Catalysed by malate dehydrogenase: OAU46_13785.

[Compounds on the reference map, across all species]
S-Adenosyl-L-methionine; S-Adenosyl-L-homocysteine; Pyruvate; L-Alanine; L-Aspartate; Glutathione; Sulfate; L-Serine; L-Methionine; Sulfite; L-Cysteine; 2-Oxobutanoate; L-Homocysteine; 5'-Methylthioadenosine; 3-Phospho-D-glycerate; L-Homoserine; Hydrogen sulfide; Methanethiol; L-Aspartate 4-semialdehyde; L-Cystine; L-Cysteate; 3-Sulfino-L-alanine; D-Cysteine; Mercaptopyruvate; O-Acetyl-L-serine; O-Phospho-L-serine; O-Acetyl-L-homoserine; O-Phospho-L-homoserine; O-Succinyl-L-homoserine; S-Adenosylmethioninamine; 4-Methylthio-2-oxobutanoic acid; 1-Aminocyclopropane-1-carboxylate; L-Homocystine; Thiocysteine; Dehydroalanine; L-Cystathionine; (S)-2-Aminobutanoate; L-Methionine S-oxide; 4-Phospho-L-aspartate; 5-Methylthio-D-ribose; N-Formylmethionine; 3-Phosphonooxypyruvate; S-Inosyl-L-homocysteine; S-Ribosyl-L-homocysteine; S-Methyl-5-thio-D-ribose 1-phosphate; S-Methyl-5-thio-D-ribulose 1-phosphate; Nicotianamine; Aminoacyl-L-methionine; S-Glutathionyl-L-cysteine; 3-Sulfinylpyruvate; 3-Sulfopyruvate; 3-Mercaptolactate; S-Sulfo-L-cysteine; Ethylene; 3-(Methylthio)propanoate; Sulfur dioxide; 1-Deoxy-D-xylulose 5-phosphate; HSO3-; (S)-3-Sulfolactate; (2R)-3-Sulfolactate; 1,2-Dihydroxy-5-(methylthio)pent-1-en-3-one; 2,3-Diketo-5-methylthiopentyl-1-phosphate; 2-Hydroxy-3-keto-5-methylthiopentenyl-1-phosphate; N-Acyl-L-homoserine lactone; 5'-S-Methyl-5'-thioinosine; gamma-L-Glutamyl-L-2-aminobutyrate; Ophthalmate; S-Methyl-1-thio-D-xylulose 5-phosphate

[Modules complete in this genome]
  Cysteine biosynthesis, serine => cysteine (M00021)
  Methionine biosynthesis, aspartate => homoserine => methionine (M00017)

[Related pathways]
  Glycolysis / Gluconeogenesis; Alanine, aspartate and glutamate metabolism; Glycine, serine and threonine metabolism; Valine, leucine and isoleucine biosynthesis; Taurine and hypotaurine metabolism; Glutathione metabolism; Pyruvate metabolism; Propanoate metabolism; Pantothenate and CoA biosynthesis; Terpenoid backbone biosynthesis; Sulfur metabolism
